Pathway: Flagellar assembly - Rhodococcus pseudokoreensis
KEGG pathway rpsk02040
Organism: Rhodococcus pseudokoreensis (Prokaryotes > Bacteria > Actinomycetota > Rhodococcus)
Genes are placed on KEGG's reference pathway by orthology. The organism may not use every step.
Class: Cellular Processes > Cell motility

## Genes
  JWS13_36150: amino acid ABC transporter substrate-binding protein [K02424]
  JWS13_07410: RNA polymerase sigma factor [K03086]
